# RNA biosynthesis > organelle machinery > RNA polymerase activities > plastid-encoded RNA polymerase (PEP) complex > regulatory co-factor components

Organism: Citrus clementina
Source: MapMan bin assignment (PLAZA 5.0)

RNA biosynthesis > organelle machinery > RNA polymerase activities > plastid-encoded RNA polymerase (PEP) complex > regulatory co-factor components > component TAC5 (1):
LOC18033554

RNA biosynthesis > organelle machinery > RNA polymerase activities > plastid-encoded RNA polymerase (PEP) complex > regulatory co-factor components > FSD2-interacting component PRDA1 (1):
- LOC18052576 (protein PEP-RELATED DEVELOPMENT ARRESTED 1, chloroplastic)

RNA biosynthesis > organelle machinery > RNA polymerase activities > plastid-encoded RNA polymerase (PEP) complex > regulatory co-factor components > component TAC7 (1):
- LOC18048285 (protein PLASTID TRANSCRIPTIONALLY ACTIVE 7)

RNA biosynthesis > organelle machinery > RNA polymerase activities > plastid-encoded RNA polymerase (PEP) complex > regulatory co-factor components > component TAC9 (1):
LOC18051273

RNA biosynthesis > organelle machinery > RNA polymerase activities > plastid-encoded RNA polymerase (PEP) complex > regulatory co-factor components > component TAC13 (1):
- LOC18039996 (uncharacterized LOC18039996)

RNA biosynthesis > organelle machinery > RNA polymerase activities > plastid-encoded RNA polymerase (PEP) complex > regulatory co-factor components > component TAC15 (1):
- LOC18050230 (transcription termination factor MTERF8, chloroplastic)

RNA biosynthesis > organelle machinery > RNA polymerase activities > plastid-encoded RNA polymerase (PEP) complex > regulatory co-factor components > component TAC16 (1):
LOC18035197

RNA biosynthesis > organelle machinery > RNA polymerase activities > plastid-encoded RNA polymerase (PEP) complex > regulatory co-factor components > component TAC17 (2):
- LOC18040676 (uncharacterized GTP-binding protein YjiA)
- LOC18036880 (uncharacterized GTP-binding protein YjiA)

RNA biosynthesis > organelle machinery > RNA polymerase activities > plastid-encoded RNA polymerase (PEP) complex > regulatory co-factor components > component TAC18 (1):
LOC18050929

RNA biosynthesis > organelle machinery > RNA polymerase activities > plastid-encoded RNA polymerase (PEP) complex > regulatory co-factor components > component PRIN2 (1):
LOC18045196

Identifier: 15.6.1.2.3
Parent bin: RNA biosynthesis > organelle machinery > RNA polymerase activities > plastid-encoded RNA polymerase (PEP) complex
Child terms with annotated genes: RNA biosynthesis > organelle machinery > RNA polymerase activities > plastid-encoded RNA polymerase (PEP) complex > regulatory co-factor components > component TAC5 (1); RNA biosynthesis > organelle machinery > RNA polymerase activities > plastid-encoded RNA polymerase (PEP) complex > regulatory co-factor components > FSD2-interacting component PRDA1 (1); RNA biosynthesis > organelle machinery > RNA polymerase activities > plastid-encoded RNA polymerase (PEP) complex > regulatory co-factor components > component TAC7 (1); RNA biosynthesis > organelle machinery > RNA polymerase activities > plastid-encoded RNA polymerase (PEP) complex > regulatory co-factor components > component TAC9 (1); RNA biosynthesis > organelle machinery > RNA polymerase activities > plastid-encoded RNA polymerase (PEP) complex > regulatory co-factor components > component TAC13 (1); RNA biosynthesis > organelle machinery > RNA polymerase activities > plastid-encoded RNA polymerase (PEP) complex > regulatory co-factor components > component TAC15 (1); RNA biosynthesis > organelle machinery > RNA polymerase activities > plastid-encoded RNA polymerase (PEP) complex > regulatory co-factor components > component TAC16 (1); RNA biosynthesis > organelle machinery > RNA polymerase activities > plastid-encoded RNA polymerase (PEP) complex > regulatory co-factor components > component TAC17 (2); RNA biosynthesis > organelle machinery > RNA polymerase activities > plastid-encoded RNA polymerase (PEP) complex > regulatory co-factor components > component TAC18 (1); RNA biosynthesis > organelle machinery > RNA polymerase activities > plastid-encoded RNA polymerase (PEP) complex > regulatory co-factor components > component PRIN2 (1)
